Glycolysis/gluconeogenesis in Lachnospiraceae nov ERR2221278
Subsystem of AGORA2 Lachnospiraceae nov ERR2221278, a genome-scale metabolic model of Lachnospiraceae nov ERR2221278, version 2.01. It holds 30 reactions and 50 genes.
Reactions are grouped by the subsystem they have in other AGORA2 strains.

1. 6-phospho-beta-glucosidase (6PHBG), EC 3.2.1.86
   H2O + Salicin 6-phosphate -> 2-(Hydroxymethyl)phenol + D-Glucose 6-phosphate  (cytoplasm)
   Genes: ERR2221278.contigs.RAST.CDS.4718 or ERR2221278.contigs.RAST.CDS.4002 or ERR2221278.contigs.RAST.CDS.3819

2. alpha-D-Glucose 6-phosphate ketol-isomerase (G6PI), EC 5.3.1.9
   D-Glucose 6-phosphate <-> beta-D-glucose 6-phosphate  (cytoplasm)
   Genes: ERR2221278.contigs.RAST.CDS.1510

3. beta-D-Glucose 6-phosphate ketol-isomerase (G6PI3), EC 5.3.1.9
   beta-D-glucose 6-phosphate <-> D-Fructose 6-phosphate  (cytoplasm)
   Genes: ERR2221278.contigs.RAST.CDS.1510

4. Phosphofructokinase (PFK), EC 2.7.1.11
   ATP + D-Fructose 6-phosphate -> ADP + D-Fructose 1,6-bisphosphate + H+  (cytoplasm)
   Genes: ERR2221278.contigs.RAST.CDS.3036 or ERR2221278.contigs.RAST.CDS.1648 or ERR2221278.contigs.RAST.CDS.5097

5. Fructose-Bisphosphate Aldolase (FBA), EC 4.1.2.13
   D-Fructose 1,6-bisphosphate <-> Dihydroxyacetone phosphate + Glyceraldehyde 3-phosphate  (cytoplasm)
   Genes: ERR2221278.contigs.RAST.CDS.1664 or ERR2221278.contigs.RAST.CDS.5126 or ERR2221278.contigs.RAST.CDS.1403 or ERR2221278.contigs.RAST.CDS.2462 or ERR2221278.contigs.RAST.CDS.3219 or ERR2221278.contigs.RAST.CDS.2025

6. Triose-Phosphate Isomerase (TPI), EC 5.3.1.1
   Dihydroxyacetone phosphate <-> Glyceraldehyde 3-phosphate  (cytoplasm)
   Genes: ERR2221278.contigs.RAST.CDS.5162 or ERR2221278.contigs.RAST.CDS.3670

7. Glyceraldehyde-3-Phosphate Dehydrogenase (GAPD), EC 1.2.1.12, 1.2.1.59
   Glyceraldehyde 3-phosphate + NAD+ + phosphate <-> 3-Phospho-D-glyceroyl phosphate + H+ + NADH  (cytoplasm)
   Genes: ERR2221278.contigs.RAST.CDS.4774 or ERR2221278.contigs.RAST.CDS.3672

8. D-Glyceraldehyde-3-phosphate:NADP+ oxidoreductase(phosphorylating) (GAPD_NADP), EC 1.2.1.13, 1.2.1.59
   Glyceraldehyde 3-phosphate + NADP+ + phosphate <-> 3-Phospho-D-glyceroyl phosphate + H+ + NADPH  (cytoplasm)
   Genes: ERR2221278.contigs.RAST.CDS.4774

9. Phosphoglycerate Kinase (PGK), EC 2.7.2.3
   3-Phospho-D-glycerate + ATP <-> 3-Phospho-D-glyceroyl phosphate + ADP  (cytoplasm)
   Genes: ERR2221278.contigs.RAST.CDS.3671 or ERR2221278.contigs.RAST.CDS.4775

10. Fructose-Bisphosphatase (FBP), EC 3.1.3.11
   D-Fructose 1,6-bisphosphate + H2O -> D-Fructose 6-phosphate + phosphate  (cytoplasm)
   Genes: ERR2221278.contigs.RAST.CDS.2713

11. Glucose-6-Phosphate Isomerase (PGI), EC 5.3.1.9
   D-Glucose 6-phosphate <-> D-Fructose 6-phosphate  (cytoplasm)
   Genes: ERR2221278.contigs.RAST.CDS.1510

12. phosphoglucomutase (PGMT2), EC 5.4.2.2
   beta D-Glucose 1-phosphate <-> beta-D-glucose 6-phosphate  (cytoplasm)
   Genes: ERR2221278.contigs.RAST.CDS.4319 or ERR2221278.contigs.RAST.CDS.1180 or ERR2221278.contigs.RAST.CDS.154

13. Salicin 6 phosphate glucohydrolase (6PHBG2), EC 3.2.1.86
   H2O + Salicin 6-phosphate -> 2-(Hydroxymethyl)phenol + beta-D-glucose 6-phosphate  (cytoplasm)
   Genes: ERR2221278.contigs.RAST.CDS.4718 or ERR2221278.contigs.RAST.CDS.4002 or ERR2221278.contigs.RAST.CDS.3819

14. Arbutin 6-phosphate glucohydrolase (AB6PGH), EC 3.2.1.86
   Arbutin 6-phosphate + H2O -> D-Glucose 6-phosphate + Hydroquinone  (cytoplasm)
   Genes: ERR2221278.contigs.RAST.CDS.3819 or ERR2221278.contigs.RAST.CDS.4002 or ERR2221278.contigs.RAST.CDS.4718

15. Arbutin 6-phosphate glucohydrolase (AB6PGH2), EC 3.2.1.86
   Arbutin 6-phosphate + H2O -> beta-D-glucose 6-phosphate + Hydroquinone  (cytoplasm)
   Genes: ERR2221278.contigs.RAST.CDS.4002 or ERR2221278.contigs.RAST.CDS.4718 or ERR2221278.contigs.RAST.CDS.3819

16. alcohol dehydrogenase (ethanol) (ALCD2x), EC 1.1.1.1, 1.1.1.71
   Ethanol + NAD+ <-> Acetaldehyde + H+ + NADH  (cytoplasm)
   Genes: ERR2221278.contigs.RAST.CDS.3579 or ERR2221278.contigs.RAST.CDS.4334 or ERR2221278.contigs.RAST.CDS.3215 or ERR2221278.contigs.RAST.CDS.4722 or ERR2221278.contigs.RAST.CDS.306 or ERR2221278.contigs.RAST.CDS.1183 or ERR2221278.contigs.RAST.CDS.3932 or ERR2221278.contigs.RAST.CDS.4188

17. Aldehyde Dehydrogenase (Acetaldehyde, NAD) (ALDD2x), EC 1.2.1.3, 1.2.1.5
   Acetaldehyde + H2O + NAD+ -> Acetate + 2 H+ + NADH  (cytoplasm)
   Genes: ERR2221278.contigs.RAST.CDS.4773

18. 6-phospho-beta-glucosidase (BGLA1), EC 3.2.1.86
   6-Phospho-beta-D-glucosyl-(1,4)-D-glucose + H2O -> D-Glucose 6-phosphate + D-glucose  (cytoplasm)
   Genes: ERR2221278.contigs.RAST.CDS.3819 or ERR2221278.contigs.RAST.CDS.4002 or ERR2221278.contigs.RAST.CDS.4718

19. aldose 1-epimerase (glucose), reversible (GALM1r), EC 5.1.3.3
   beta D-glucose <-> D-glucose  (cytoplasm)
   Genes: ERR2221278.contigs.RAST.CDS.3627 or ERR2221278.contigs.RAST.CDS.2785

20. Hexokinase (D-Glucose:ATP) (HEX1), EC 2.7.1.1, 2.7.1.2
   ATP + D-glucose -> ADP + D-Glucose 6-phosphate + H+  (cytoplasm)
   Genes: ERR2221278.contigs.RAST.CDS.4204 or ERR2221278.contigs.RAST.CDS.1848 or ERR2221278.contigs.RAST.CDS.135

21. Enolase (ENO), EC 4.2.1.11
   D-Glycerate 2-phosphate <-> H2O + Phosphoenolpyruvate  (cytoplasm)
   Genes: ERR2221278.contigs.RAST.CDS.3425 or ERR2221278.contigs.RAST.CDS.4563

22. Pyruvate Kinase (PYK), EC 2.7.1.40
   ADP + H+ + Phosphoenolpyruvate -> ATP + Pyruvate  (cytoplasm)
   Genes: ERR2221278.contigs.RAST.CDS.2337 or ERR2221278.contigs.RAST.CDS.1718

23. Pyruvate,phosphate dikinase. (PPDK), EC 2.7.9.1
   ATP + phosphate + Pyruvate -> AMP + H+ + Phosphoenolpyruvate + Diphosphate  (cytoplasm)
   Genes: ERR2221278.contigs.RAST.CDS.2201

24. fructose-1-phosphate kinase (FRUK), EC 2.7.1.56
   ATP + D-Fructose 1-phosphate -> ADP + D-Fructose 1,6-bisphosphate + H+  (cytoplasm)
   Genes: unknown gene and (ERR2221278.contigs.RAST.CDS.3102 or ERR2221278.contigs.RAST.CDS.4087 or ERR2221278.contigs.RAST.CDS.3690)

25. glucose-1-phosphate adenylyltransferase (GLGC), EC 2.7.7.27
   ATP + D-Glucose 1-phosphate + H+ -> ADP alpha-D-glucoside(2-) + Diphosphate  (cytoplasm)
   Genes: unknown gene and (ERR2221278.contigs.RAST.CDS.2409 or ERR2221278.contigs.RAST.CDS.2410)

26. ATPD-glucose 6-phosphotransferase (HEXb), EC 2.7.1.1
   ATP + beta D-glucose -> ADP + beta-D-glucose 6-phosphate + H+  (cytoplasm)
   Genes: ERR2221278.contigs.RAST.CDS.135 or ERR2221278.contigs.RAST.CDS.1848 or ERR2221278.contigs.RAST.CDS.4204

27. pyruvate dehydrogenase (dihydrolipoamide dehydrogenase) (PDHc), EC 1.8.1.4
   dihydrolipoamide + NAD+ -> H+ + lipoamide + NADH  (cytoplasm)
   Genes: ERR2221278.contigs.RAST.CDS.325 or ERR2221278.contigs.RAST.CDS.4473

28. Phosphofructokinase (PFK_2), EC 2.7.1.11
   ATP + D-Tagatose 6-phosphate -> ADP + H+ + D-Tagatose 1,6-biphosphate  (cytoplasm)
   Genes: ((ERR2221278.contigs.RAST.CDS.3102 or ERR2221278.contigs.RAST.CDS.4087 or ERR2221278.contigs.RAST.CDS.3690) and unknown gene) or ERR2221278.contigs.RAST.CDS.5097 or ERR2221278.contigs.RAST.CDS.1648 or ERR2221278.contigs.RAST.CDS.3036

29. Phosphoglycerate Mutase (PGM), EC 5.4.2.1, 5.4.2.11, 5.4.2.12
   D-Glycerate 2-phosphate <-> 3-Phospho-D-glycerate  (cytoplasm)
   Genes: ERR2221278.contigs.RAST.CDS.3668

30. D-Glyceraldehyde:NAD+ Oxidoreductase Ec:1.2.1.3 (r0392)
   D-Glyceraldehyde + H2O + NAD+ <-> D-glycerate + 2 H+ + NADH  (cytoplasm)
   Genes: ERR2221278.contigs.RAST.CDS.4773

Genes: ERR2221278.contigs.RAST.CDS.4718, ERR2221278.contigs.RAST.CDS.4002, ERR2221278.contigs.RAST.CDS.3819, ERR2221278.contigs.RAST.CDS.3579, ERR2221278.contigs.RAST.CDS.4334, ERR2221278.contigs.RAST.CDS.3215, ERR2221278.contigs.RAST.CDS.4722, ERR2221278.contigs.RAST.CDS.306, ERR2221278.contigs.RAST.CDS.1183, ERR2221278.contigs.RAST.CDS.3932, ERR2221278.contigs.RAST.CDS.4188, ERR2221278.contigs.RAST.CDS.4773, ERR2221278.contigs.RAST.CDS.3425, ERR2221278.contigs.RAST.CDS.4563, ERR2221278.contigs.RAST.CDS.1664, ERR2221278.contigs.RAST.CDS.5126, ERR2221278.contigs.RAST.CDS.1403, ERR2221278.contigs.RAST.CDS.2462, ERR2221278.contigs.RAST.CDS.3219, ERR2221278.contigs.RAST.CDS.2025, ERR2221278.contigs.RAST.CDS.2713, ERR2221278.contigs.RAST.CDS.3102, ERR2221278.contigs.RAST.CDS.4087, ERR2221278.contigs.RAST.CDS.3690, ERR2221278.contigs.RAST.CDS.1510, ERR2221278.contigs.RAST.CDS.3627, ERR2221278.contigs.RAST.CDS.2785, ERR2221278.contigs.RAST.CDS.4774, ERR2221278.contigs.RAST.CDS.3672, ERR2221278.contigs.RAST.CDS.2409, ERR2221278.contigs.RAST.CDS.2410, ERR2221278.contigs.RAST.CDS.4204, ERR2221278.contigs.RAST.CDS.1848, ERR2221278.contigs.RAST.CDS.135, ERR2221278.contigs.RAST.CDS.325, ERR2221278.contigs.RAST.CDS.4473, ERR2221278.contigs.RAST.CDS.3036, ERR2221278.contigs.RAST.CDS.1648, ERR2221278.contigs.RAST.CDS.5097, ERR2221278.contigs.RAST.CDS.3671, ERR2221278.contigs.RAST.CDS.4775, ERR2221278.contigs.RAST.CDS.3668, ERR2221278.contigs.RAST.CDS.4319, ERR2221278.contigs.RAST.CDS.1180, ERR2221278.contigs.RAST.CDS.154, ERR2221278.contigs.RAST.CDS.2201, ERR2221278.contigs.RAST.CDS.2337, ERR2221278.contigs.RAST.CDS.1718, ERR2221278.contigs.RAST.CDS.5162, ERR2221278.contigs.RAST.CDS.3670